Organism: Mahella australiensis 50-1 BON, genome GCF_000213255.1 (Clostridia); 10 of 16 orthologous groups of one pathway present.

- RsmA, 16S rRNA A1518 and A1519 N6-dimethyltransferase RsmA/KsgA/DIM1 (COG0030; EC 2.1.1.182): MAHAU_RS09665 (WP_013781545.1, 299 aa)
  adenosine(1518)/adenosine(1519) in 16S rRNA + 4 S-adenosyl-L-methionine = N(6)-dimethyladenosine(1518)/N(6)-dimethyladenosine(1519) in 16S rRNA + 4 S-adenosyl-L-homocysteine + 4 H(+)
- RsmB, 16S rRNA C967 or C1407 C5-methylase, RsmB/RsmF family (COG0144; EC 2.1.1.176): MAHAU_RS04910 (WP_013780614.1, 447 aa)
  cytidine(967) in 16S rRNA + S-adenosyl-L-methionine = 5-methylcytidine(967) in 16S rRNA + S-adenosyl-L-homocysteine + H(+)
- RsmC, 16S rRNA G1207 or 23S rRNA G1835 methylase RsmC/RlmG (COG2813; EC 2.1.1.172;EC 2.1.1.174): MAHAU_RS02175 (WP_013780083.1, 201 aa)
  guanosine(1207) in 16S rRNA + S-adenosyl-L-methionine = N(2)-methylguanosine(1207) in 16S rRNA + S-adenosyl-L-homocysteine + H(+); guanosine(1835) in 23S rRNA + S-adenosyl-L-methionine = N(2)-methylguanosine(1835) in 23S rRNA + S-adenosyl-L-homocysteine + H(+)
- RsmD, 16S rRNA G966 N2-methylase RsmD (COG0742; EC 2.1.1.171): MAHAU_RS04965 (WP_013780626.1, 185 aa)
  guanosine(966) in 16S rRNA + S-adenosyl-L-methionine = N(2)-methylguanosine(966) in 16S rRNA + S-adenosyl-L-homocysteine + H(+)
- RsmG, 16S rRNA G527 N7-methylase RsmG (COG0357; EC 2.1.1.170): MAHAU_RS14670 (WP_013782491.1, 240 aa)
  guanosine(527) in 16S rRNA + S-adenosyl-L-methionine = N(7)-methylguanosine(527) in 16S rRNA + S-adenosyl-L-homocysteine
- RmsH, 16S rRNA C1402 N4-methylase RsmH (COG0275; EC 2.1.1.199): MAHAU_RS07985 (WP_041644481.1, 311 aa)
  cytidine(1402) in 16S rRNA + S-adenosyl-L-methionine = N(4)-methylcytidine(1402) in 16S rRNA + S-adenosyl-L-homocysteine + H(+)
- RsmI, 16S rRNA C1402 (ribose-2'-O) methylase RsmI (COG0313; EC 2.1.1.198): MAHAU_RS11035 (WP_049783359.1, 291 aa)
  cytidine(1402) in 16S rRNA + S-adenosyl-L-methionine = 2'-O-methylcytidine(1402) in 16S rRNA + S-adenosyl-L-homocysteine + H(+)
- RimM, 16S rRNA maturation factor RimM (COG0806): MAHAU_RS05270 (WP_013780687.1, 168 aa)
- RsuA, 16S rRNA U516 or 23S rRNA U2605 pseudouridylate synthase RsuA (COG1187; EC 5.4.99.19): MAHAU_RS04775 (WP_041644353.1, 238 aa)
  uridine(516) in 16S rRNA = pseudouridine(516) in 16S rRNA
- YbeY, 16S rRNA maturation RNase YbeY (COG0319): MAHAU_RS05445 (WP_013780722.1, 161 aa)
Not found in this genome: RsmE (COG1385), IMP4 (COG2136), Nop10 (COG2260), Tsr3 (COG2042), GAR1 (COG3277), RlmE (COG0293)

Pathway or system: 16S rRNA modification.
